Pathway: Purine metabolism - Lycorma delicatula (spotted lanternfly)
KEGG pathway lda00230
Organism: Lycorma delicatula (spotted lanternfly) (Eukaryotes > Animals > Insects > other Insecta)
Derived from the reference map by orthology, which does not show that the pathway is active here.
Only part of this genome's gene assignments is listed here.
Class: Metabolism > Nucleotide metabolism

De novo purine biosynthesis, PRPP + glutamine => IMP (module M00048, complete in this genome)
Step 1: 5-Phospho-alpha-D-ribose 1-diphosphate + L-Glutamine => 5-Phosphoribosylamine. 5-Phosphoribosylamine + Diphosphate + L-Glutamate <=> L-Glutamine + 5-Phospho-alpha-D-ribose 1-diphosphate + H2O (R01072, EC 2.4.2.14). Catalysed by amidophosphoribosyltransferase: 142328135.
Step 2: 5-Phosphoribosylamine => 5'-Phosphoribosylglycinamide. ATP + 5-Phosphoribosylamine + Glycine <=> ADP + Orthophosphate + 5'-Phosphoribosylglycinamide (R04144, EC 6.3.4.13). Catalysed by phosphoribosylamine--glycine ligase / phosphoribosylglycinamide formyltransferase / phosphoribosylformylglycinamidine cyclo-ligase: Gart (142333869).
Step 3: 5'-Phosphoribosylglycinamide => 5'-Phosphoribosyl-N-formylglycinamide. 10-Formyltetrahydrofolate + 5'-Phosphoribosylglycinamide <=> Tetrahydrofolate + 5'-Phosphoribosyl-N-formylglycinamide (R04325, EC 2.1.2.2). Catalysed by phosphoribosylamine--glycine ligase / phosphoribosylglycinamide formyltransferase / phosphoribosylformylglycinamidine cyclo-ligase: Gart.
Step 4: 5'-Phosphoribosyl-N-formylglycinamide => 2-(Formamido)-N1-(5'-phosphoribosyl)acetamidine. ATP + 5'-Phosphoribosyl-N-formylglycinamide + L-Glutamine + H2O <=> ADP + Orthophosphate + 2-(Formamido)-N1-(5'-phosphoribosyl)acetamidine + L-Glutamate (R04463, EC 6.3.5.3). Catalysed by phosphoribosylformylglycinamidine synthase: Pfas (142332586).
Step 5: 2-(Formamido)-N1-(5'-phosphoribosyl)acetamidine => Aminoimidazole ribotide. ATP + 2-(Formamido)-N1-(5'-phosphoribosyl)acetamidine <=> ADP + Orthophosphate + Aminoimidazole ribotide (R04208, EC 6.3.3.1). Catalysed by phosphoribosylamine--glycine ligase / phosphoribosylglycinamide formyltransferase / phosphoribosylformylglycinamidine cyclo-ligase: Gart.
Step 6: Aminoimidazole ribotide => 5-Carboxyamino-1-(5-phospho-D-ribosyl)imidazole. Reaction R07404.
Step 7: 5-Carboxyamino-1-(5-phospho-D-ribosyl)imidazole <=> 1-(5-Phospho-D-ribosyl)-5-amino-4-imidazolecarboxylate. Reaction R07405.
  Alternative to steps 6-7: Aminoimidazole ribotide <=> 1-(5-Phospho-D-ribosyl)-5-amino-4-imidazolecarboxylate. 1-(5-Phospho-D-ribosyl)-5-amino-4-imidazolecarboxylate <=> Aminoimidazole ribotide + CO2 (R04209, EC 4.1.1.21). Catalysed by phosphoribosylaminoimidazole carboxylase / phosphoribosylaminoimidazole-succinocarboxamide synthase: Paics (142328136).
Step 8: 1-(5-Phospho-D-ribosyl)-5-amino-4-imidazolecarboxylate <=> 1-(5'-Phosphoribosyl)-5-amino-4-(N-succinocarboxamide)-imidazole. ATP + 1-(5-Phospho-D-ribosyl)-5-amino-4-imidazolecarboxylate + L-Aspartate <=> ADP + Orthophosphate + 1-(5'-Phosphoribosyl)-5-amino-4-(N-succinocarboxamide)-imidazole (R04591, EC 6.3.2.6). Catalysed by phosphoribosylaminoimidazole carboxylase / phosphoribosylaminoimidazole-succinocarboxamide synthase: Paics.
Step 9: 1-(5'-Phosphoribosyl)-5-amino-4-(N-succinocarboxamide)-imidazole <=> 1-(5'-Phosphoribosyl)-5-amino-4-imidazolecarboxamide. 1-(5'-Phosphoribosyl)-5-amino-4-(N-succinocarboxamide)-imidazole <=> Fumarate + 1-(5'-Phosphoribosyl)-5-amino-4-imidazolecarboxamide (R04559, EC 4.3.2.2). Catalysed by adenylosuccinate lyase: Adsl (142330609).
Step 10: 1-(5'-Phosphoribosyl)-5-amino-4-imidazolecarboxamide => 1-(5'-Phosphoribosyl)-5-formamido-4-imidazolecarboxamide. 10-Formyltetrahydrofolate + 1-(5'-Phosphoribosyl)-5-amino-4-imidazolecarboxamide <=> Tetrahydrofolate + 1-(5'-Phosphoribosyl)-5-formamido-4-imidazolecarboxamide (R04560, EC 2.1.2.3). Catalysed by phosphoribosylaminoimidazolecarboxamide formyltransferase / IMP cyclohydrolase: 142330548.
Step 11: 1-(5'-Phosphoribosyl)-5-formamido-4-imidazolecarboxamide <=> IMP. IMP + H2O <=> 1-(5'-Phosphoribosyl)-5-formamido-4-imidazolecarboxamide (R01127, EC 3.5.4.10). Catalysed by phosphoribosylaminoimidazolecarboxamide formyltransferase / IMP cyclohydrolase: 142330548.

Adenine ribonucleotide degradation, AMP => Urate (module M00958, complete in this genome)
Step 1: AMP => IMP. AMP + H2O <=> IMP + Ammonia (R00181, EC 3.5.4.6). Catalysed by AMP deaminase: AMPdeam (142325547), 142325728.
Step 2: IMP => Inosine. IMP + H2O <=> Inosine + Orthophosphate (R01126, EC 3.1.3.5). Catalysed by 5'-nucleotidase: Nt5b (142324922), 142331669.
Step 3: From the substrate of step 1: AMP => Adenosine. AMP + H2O <=> Adenosine + Orthophosphate (R00183, EC 3.1.3.5). Catalysed by 5'-nucleotidase: Nt5b, 142331669.
Step 4: Adenosine => Inosine. Adenosine + H2O <=> Inosine + Ammonia (R01560, EC 3.5.4.4). Catalysed by adenosine deaminase: 142333234.
Step 5: Inosine <=> Hypoxanthine. Inosine + Orthophosphate <=> Hypoxanthine + alpha-D-Ribose 1-phosphate (R01863, EC 2.4.2.1). Catalysed by purine-nucleoside phosphorylase: 142326465.
Step 6: Hypoxanthine => Xanthine. Hypoxanthine + NAD+ + H2O <=> Xanthine + NADH + H+ (R01768, EC 1.17.1.4). Catalysed by xanthine dehydrogenase/oxidase: 142317477, ry (142326145). Alternatively: Hypoxanthine + Oxygen + H2O <=> Xanthine + Hydrogen peroxide (R01769, EC 1.17.3.2). Catalysed by xanthine dehydrogenase/oxidase: 142317477, ry.
Step 7: Xanthine => Urate. Xanthine + NAD+ + H2O <=> Urate + NADH + H+ (R02103, EC 1.17.1.4). Catalysed by xanthine dehydrogenase/oxidase: 142317477, ry. Alternatively: Xanthine + H2O + Oxygen <=> Urate + Hydrogen peroxide (R02107, EC 1.17.3.2). Catalysed by xanthine dehydrogenase/oxidase: 142317477, ry.

Adenine ribonucleotide biosynthesis, IMP => ADP,ATP (module M00049, complete in this genome)
Step 1: IMP => N6-(1,2-Dicarboxyethyl)-AMP. GTP + IMP + L-Aspartate <=> GDP + Orthophosphate + N6-(1,2-Dicarboxyethyl)-AMP (R01135, EC 6.3.4.4). Catalysed by adenylosuccinate synthase: Adss (142325653).
Step 2: N6-(1,2-Dicarboxyethyl)-AMP => AMP. N6-(1,2-Dicarboxyethyl)-AMP <=> Fumarate + AMP (R01083, EC 4.3.2.2). Catalysed by adenylosuccinate lyase: Adsl.
Step 3: AMP <=> ADP. ATP + AMP <=> 2 ADP (R00127, EC 2.7.4.3). Catalysed by adenylate kinase: Ak2 (142321478); adenylate kinase: Ak6 (142320912). Alternatively: Nucleoside triphosphate + AMP <=> NDP + ADP (R00333, EC 2.7.4.10). Catalysed by nucleoside-triphosphate--adenylate kinase: Ak3 (142327001).
Step 4: ADP <=> ATP. ATP + NDP <=> ADP + Nucleoside triphosphate (R00331, EC 2.7.4.6). Catalysed by nucleoside-diphosphate kinase: 142317375, nmdyn-D7 (142318299), awd (142329363).

Guanine ribonucleotide degradation, GMP => Urate (module M00959, complete in this genome)
Step 1: GMP => Guanosine. GMP + H2O <=> Guanosine + Orthophosphate (R01227, EC 3.1.3.5). Catalysed by 5'-nucleotidase: Nt5b, 142331669.
Step 2: Guanosine <=> Guanine. Guanosine + Orthophosphate <=> Guanine + alpha-D-Ribose 1-phosphate (R02147, EC 2.4.2.1). Catalysed by purine-nucleoside phosphorylase: 142326465.
Step 3: Guanine => Xanthine. Guanine + H2O <=> Xanthine + Ammonia (R01676, EC 3.5.4.3). Catalysed by guanine deaminase: DhpD (142330307).
Step 4: Xanthine => Urate. Reaction R02103 (142317477, ry), as in step 7 of module M00958. Alternatively: Reaction R02107 (142317477, ry), as in step 7 of module M00958.

Deoxyribonucleotide biosynthesis, ADP/GDP/CDP/UDP => dATP/dGTP/dCTP/dUTP (module M00053, complete in this genome)
Step 1: ADP => dADP. dADP + Thioredoxin disulfide + H2O <=> Thioredoxin + ADP (R02017, EC 1.17.4.1). Catalysed by ribonucleoside-diphosphate reductase subunit M1: RnrL (142326020); ribonucleoside-diphosphate reductase subunit M2: RnrS (142326989).
Step 2: dADP <=> dATP. ATP + dADP <=> ADP + dATP (R01137, EC 2.7.4.6). Catalysed by nucleoside-diphosphate kinase: 142317375, nmdyn-D7, awd.
Step 3: New starting compound: GDP => dGDP. dGDP + Thioredoxin disulfide + H2O <=> GDP + Thioredoxin (R02019, EC 1.17.4.1). Catalysed by ribonucleoside-diphosphate reductase subunit M1: RnrL; ribonucleoside-diphosphate reductase subunit M2: RnrS.
Step 4: dGDP <=> dGTP. ATP + dGDP <=> ADP + dGTP (R01857, EC 2.7.4.6). Catalysed by nucleoside-diphosphate kinase: 142317375, nmdyn-D7, awd.
Step 5: New starting compound: CDP => dCDP. dCDP + Thioredoxin disulfide + H2O <=> Thioredoxin + CDP (R02024, EC 1.17.4.1). Catalysed by ribonucleoside-diphosphate reductase subunit M1: RnrL; ribonucleoside-diphosphate reductase subunit M2: RnrS.
Step 6: dCDP => dCTP. ATP + dCDP <=> ADP + dCTP (R02326, EC 2.7.4.6). Catalysed by nucleoside-diphosphate kinase: 142317375, nmdyn-D7, awd.
Step 7: New starting compound: UDP => dUDP. dUDP + Thioredoxin disulfide + H2O <=> Thioredoxin + UDP (R02018, EC 1.17.4.1). Catalysed by ribonucleoside-diphosphate reductase subunit M1: RnrL; ribonucleoside-diphosphate reductase subunit M2: RnrS.
Step 8: dUDP => dUTP. ATP + dUDP <=> ADP + dUTP (R02331, EC 2.7.4.6). Catalysed by nucleoside-diphosphate kinase: 142317375, nmdyn-D7, awd.

Guanine ribonucleotide biosynthesis, IMP => GDP,GTP (module M00050, partly present)
Step 1: IMP => Xanthosine 5'-phosphate. Reaction R01130.
Step 2: Xanthosine 5'-phosphate => GMP. ATP + Xanthosine 5'-phosphate + Ammonia <=> AMP + Diphosphate + GMP (R01230, EC 6.3.5.2). Catalysed by GMP synthase (glutamine-hydrolysing): bur (142334447). Alternatively: ATP + Xanthosine 5'-phosphate + L-Glutamine + H2O <=> AMP + Diphosphate + GMP + L-Glutamate (R01231, EC 6.3.5.2). Catalysed by GMP synthase (glutamine-hydrolysing): bur.
Step 3: GMP <=> GDP. ATP + GMP <=> ADP + GDP (R00332, EC 2.7.4.8). Catalysed by guanylate kinase: 142321653.
Step 4: GDP <=> GTP. ATP + GDP <=> ADP + GTP (R00330, EC 2.7.4.6). Catalysed by nucleoside-diphosphate kinase: 142317375, nmdyn-D7, awd.

Further reactions
  5-Hydroxy-2-oxo-4-ureido-2,5-dihydro-1H-imidazole-5-carboxylate => (S)-Allantoin. 5-Hydroxy-2-oxo-4-ureido-2,5-dihydro-1H-imidazole-5-carboxylate <=> (S)-Allantoin + CO2 (R06604, EC 4.1.1.97). Catalysed by 2-oxo-4-hydroxy-4-carboxy-5-ureidoimidazoline decarboxylase: 142332360.
  D-Ribose 5-phosphate => 5-Phospho-alpha-D-ribose 1-diphosphate. ATP + D-Ribose 5-phosphate <=> AMP + 5-Phospho-alpha-D-ribose 1-diphosphate (R01049, EC 2.7.6.1). Catalysed by ribose-phosphate pyrophosphokinase: Prps (142328792).
  1-(5'-Phosphoribosyl)-5-amino-4-imidazolecarboxamide <=> 5-Amino-4-imidazolecarboxyamide. 1-(5'-Phosphoribosyl)-5-amino-4-imidazolecarboxamide + Diphosphate <=> 5-Amino-4-imidazolecarboxyamide + 5-Phospho-alpha-D-ribose 1-diphosphate (R04378, EC 2.4.2.7). Catalysed by adenine phosphoribosyltransferase: Aprt (142321465).
  Adenine <=> Deoxyadenosine. Deoxyadenosine + Orthophosphate <=> Adenine + 2-Deoxy-D-ribose 1-phosphate (R02557, EC 2.4.2.1). Catalysed by purine-nucleoside phosphorylase: 142326465.
  dAMP <=> dADP. ATP + dAMP <=> ADP + dADP (R01547, EC 2.7.4.3). Catalysed by adenylate kinase: Ak2; adenylate kinase: Ak6.
  dAMP <=> Deoxyadenosine. dAMP + H2O <=> Deoxyadenosine + Orthophosphate (R02088, EC 3.1.3.5, 3.1.3.89). Catalysed by 5'-nucleotidase: Nt5b, 142331669; 5'-deoxynucleotidase: 142319780.
  Deoxyadenosine => Deoxyinosine. Deoxyadenosine + H2O <=> Deoxyinosine + Ammonia (R02556, EC 3.5.4.4). Catalysed by adenosine deaminase: 142333234.
  Deoxyinosine <=> Hypoxanthine. Deoxyinosine + Orthophosphate <=> Hypoxanthine + 2-Deoxy-D-ribose 1-phosphate (R02748, EC 2.4.2.1). Catalysed by purine-nucleoside phosphorylase: 142326465.
  Adenine => 8-Hydroxyadenine. Adenine + NAD+ + H2O <=> 8-Hydroxyadenine + NADH + H+ (R12987, EC 1.17.1.4). Catalysed by xanthine dehydrogenase/oxidase: 142317477, ry.
  8-Hydroxyadenine => 2,8-Dihydroxyadenine. 8-Hydroxyadenine + NAD+ + H2O <=> 2,8-Dihydroxyadenine + NADH + H+ (R12988, EC 1.17.1.4). Catalysed by xanthine dehydrogenase/oxidase: 142317477, ry.
  8-Hydroxyadenine => 2,8-Dihydroxyadenine. 8-Hydroxyadenine + H2O + Oxygen <=> 2,8-Dihydroxyadenine + Hydrogen peroxide (R12990, EC 1.17.3.2). Catalysed by xanthine dehydrogenase/oxidase: 142317477, ry.
  Adenine => 8-Hydroxyadenine. Adenine + H2O + Oxygen <=> 8-Hydroxyadenine + Hydrogen peroxide (R12989, EC 1.17.3.2). Catalysed by xanthine dehydrogenase/oxidase: 142317477, ry.
  AMP <=> Adenine. AMP + Diphosphate <=> Adenine + 5-Phospho-alpha-D-ribose 1-diphosphate (R00190, EC 2.4.2.7). Catalysed by adenine phosphoribosyltransferase: Aprt.
  Adenosine <=> AMP. ATP + Adenosine <=> ADP + AMP (R00185, EC 2.7.1.20). Catalysed by adenosine kinase: 142321789, Adk2 (142334479).
  Adenosine <=> Adenine. Adenosine + Orthophosphate <=> Adenine + alpha-D-Ribose 1-phosphate (R01561, EC 2.4.2.1). Catalysed by purine-nucleoside phosphorylase: 142326465.
  Xanthosine 5'-phosphate => Xanthosine. Xanthosine 5'-phosphate + H2O <=> Xanthosine + Orthophosphate (R02719, EC 3.1.3.5). Catalysed by 5'-nucleotidase: Nt5b, 142331669.
  Xanthosine <=> Xanthine. Xanthosine + Orthophosphate <=> Xanthine + alpha-D-Ribose 1-phosphate (R02297, EC 2.4.2.1). Catalysed by purine-nucleoside phosphorylase: 142326465.
  P1,P4-Bis(5'-adenosyl)tetraphosphate => ATP. P1,P4-Bis(5'-adenosyl)tetraphosphate + H2O <=> ATP + AMP (R00184, EC 3.6.1.17). Catalysed by bis(5'-nucleosidyl)-tetraphosphatase: Datp (142321576).
  ATP => ADP. ATP + H2O <=> ADP + Orthophosphate (R00086, EC 3.6.1.15). Catalysed by nucleoside-triphosphatase: 142325484.
  ATP => 3',5'-Cyclic AMP. ATP <=> 3',5'-Cyclic AMP + Diphosphate (R00089, EC 4.6.1.1). Catalysed by adenylate cyclase 1: 142333613; adenylate cyclase 2: Ac76E (142326301); adenylate cyclase 3: Ac3 (142320355); adenylate cyclase 5: 142319904; adenylate cyclase 8: Ac78C (142333499); adenylate cyclase 9: Ac13E (142318876).
  3',5'-Cyclic AMP => AMP. 3',5'-Cyclic AMP + H2O <=> AMP (R00191, EC 3.1.4.17, 3.1.4.53). Catalysed by cAMP-specific phosphodiesterase 4: 142329369, dnc (142332891); calcium/calmodulin-dependent 3',5'-cyclic nucleotide phosphodiesterase: 142319940; cGMP-dependent 3',5'-cyclic phosphodiesterase: 142326803; cAMP and cAMP-inhibited cGMP 3',5'-cyclic phosphodiesterase 10: 142317453.
  GMP => IMP. IMP + Ammonia + NADP+ <=> GMP + NADPH + H+ (R01134, EC 1.7.1.7). Catalysed by GMP reductase: 142325409.
  GDP => GMP. GDP + H2O <=> GMP + Orthophosphate (R00328, EC 3.6.1.6). Catalysed by ectonucleoside triphosphate diphosphohydrolase 5/6: 142333719; soluble calcium-activated nucleotidase 1: 142330571.
  dGTP => dGMP. dGTP + H2O <=> dGMP + Diphosphate (R01855, EC 3.6.1.-). Catalysed by XTP/dITP diphosphohydrolase: 142319539.
  dGMP <=> Deoxyguanosine. dGMP + H2O <=> Deoxyguanosine + Orthophosphate (R01968, EC 3.1.3.5, 3.1.3.89). Catalysed by 5'-nucleotidase: Nt5b, 142331669; 5'-deoxynucleotidase: 142319780.
  dGMP <=> dGDP. ATP + dGMP <=> ADP + dGDP (R02090, EC 2.7.4.8). Catalysed by guanylate kinase: 142321653.
  N6-Succino-2-amino-2'-deoxyadenylate => dZMP. N6-Succino-2-amino-2'-deoxyadenylate <=> dZMP + Fumarate (R12851, EC 4.3.2.2). Catalysed by adenylosuccinate lyase: Adsl.
  dZMP => dZDP. dZMP + ATP <=> dZDP + ADP (R12852, EC 2.7.4.8). Catalysed by guanylate kinase: 142321653.
  dZDP => dZTP. dZDP + ATP <=> dZTP + ADP (R12853, EC 2.7.4.6). Catalysed by nucleoside-diphosphate kinase: 142317375, nmdyn-D7, awd.
  Deoxyguanosine <=> Guanine. Deoxyguanosine + Orthophosphate <=> Guanine + 2-Deoxy-D-ribose 1-phosphate (R01969, EC 2.4.2.1). Catalysed by purine-nucleoside phosphorylase: 142326465.
  Guanosine 3'-diphosphate 5'-triphosphate <=> Guanosine 3',5'-bis(diphosphate). Guanosine 3'-diphosphate 5'-triphosphate + H2O <=> Guanosine 3',5'-bis(diphosphate) + Orthophosphate (R03409, EC 3.6.1.11). Catalysed by exopolyphosphatase: pn (142330172).
  GTP => 3',5'-Cyclic GMP. GTP <=> 3',5'-Cyclic GMP + Diphosphate (R00434, EC 4.6.1.1, 4.6.1.2). Catalysed by adenylate cyclase 1: 142333613; adenylate cyclase 2: Ac76E; adenylate cyclase 3: Ac3; adenylate cyclase 5: 142319904; adenylate cyclase 8: Ac78C; adenylate cyclase 9: Ac13E; guanylate cyclase soluble subunit alpha: Gycalpha99B (142332442); guanylate cyclase soluble subunit beta: Gycbeta100B (142332152); guanylate cyclase 2D/E: 142333959; guanylate cyclase 2F: 142332979.
  3',5'-Cyclic GMP => GMP. 3',5'-Cyclic GMP + H2O <=> GMP (R01234, EC 3.1.4.17, 3.1.4.35). Catalysed by calcium/calmodulin-dependent 3',5'-cyclic nucleotide phosphodiesterase: 142319940; retinal rod rhodopsin-sensitive cGMP 3',5'-cyclic phosphodiesterase subunit delta: PrBP (142317396); high affinity cGMP-specific 3',5'-cyclic phosphodiesterase 9: Pde9 (142320164); cGMP-specific 3',5'-cyclic phosphodiesterase, invertebrate: Pde6 (142318307); cGMP-dependent 3',5'-cyclic phosphodiesterase: 142326803; cAMP and cAMP-inhibited cGMP 3',5'-cyclic phosphodiesterase 10: 142317453.
  GTP => P1,P4-Bis(5'-guanosyl) tetraphosphate. P1,P4-Bis(5'-guanosyl) tetraphosphate + H2O <=> GTP + GMP (R01232, EC 3.6.1.17). Catalysed by bis(5'-nucleosidyl)-tetraphosphatase: Datp.
  IDP <=> ITP. ATP + IDP <=> ADP + ITP (R00722, EC 2.7.4.6). Catalysed by nucleoside-diphosphate kinase: 142317375, nmdyn-D7, awd.
  ITP => IMP. ITP + H2O <=> IMP + Diphosphate (R00720, EC 3.6.1.66). Catalysed by XTP/dITP diphosphohydrolase: 142319539.
  IDP => IMP. IDP + H2O <=> IMP + Orthophosphate (R00961, EC 3.6.1.6, 3.6.1.64). Catalysed by ectonucleoside triphosphate diphosphohydrolase 5/6: 142333719; soluble calcium-activated nucleotidase 1: 142330571; U8 snoRNA-decapping enzyme: 142326417.
  ADP-ribose => D-Ribose 5-phosphate. ADP-ribose + H2O <=> AMP + D-Ribose 5-phosphate (R01054, EC 3.6.1.13). Catalysed by ADP-ribose diphosphatase / 8-oxo-dGDP phosphatase / ADP-D-ribose pyrophosphorylase: 142323619; ADP-ribose diphosphatase: 142327262.
  alpha-D-Ribose 1-phosphate <=> D-Ribose 5-phosphate (R01057, EC 5.4.2.2, 5.4.2.7). Catalysed by phosphoglucomutase: Pgm1 (142329018); phosphoglucomutase / phosphopentomutase: Pgm2a (142326113).
  P1,P4-Bis(5'-xanthosyl) tetraphosphate => XTP. P1,P4-Bis(5'-xanthosyl) tetraphosphate + H2O <=> XTP + Xanthosine 5'-phosphate (R02805, EC 3.6.1.17). Catalysed by bis(5'-nucleosidyl)-tetraphosphatase: Datp.
  XTP => Xanthosine 5'-phosphate. XTP + H2O <=> Xanthosine 5'-phosphate + Diphosphate (R02720, EC 3.6.1.66). Catalysed by XTP/dITP diphosphohydrolase: 142319539.
  dIDP <=> dITP. ATP + dIDP <=> ADP + dITP (R03530, EC 2.7.4.6). Catalysed by nucleoside-diphosphate kinase: 142317375, nmdyn-D7, awd.
  dITP => 2'-Deoxyinosine 5'-phosphate. dITP + H2O <=> 2'-Deoxyinosine 5'-phosphate + Diphosphate (R03531, EC 3.6.1.66). Catalysed by XTP/dITP diphosphohydrolase: 142319539.
  dIDP => 2'-Deoxyinosine 5'-phosphate. dIDP + H2O <=> 2'-Deoxyinosine 5'-phosphate + Orthophosphate (R10235, EC 3.6.1.64). Catalysed by U8 snoRNA-decapping enzyme: 142326417.
  Sulfate => Adenylyl sulfate. ATP + Sulfate <=> Diphosphate + Adenylyl sulfate (R00529, EC 2.7.7.4). Catalysed by 3'-phosphoadenosine 5'-phosphosulfate synthase: Papss (142331793).
  Adenylyl sulfate => 3'-Phosphoadenylyl sulfate. ATP + Adenylyl sulfate <=> ADP + 3'-Phosphoadenylyl sulfate (R00509, EC 2.7.1.25). Catalysed by 3'-phosphoadenosine 5'-phosphosulfate synthase: Papss.

Modules complete in this genome
  De novo purine biosynthesis, PRPP + glutamine => IMP (M00048)
  Adenine ribonucleotide biosynthesis, IMP => ADP,ATP (M00049)
  Deoxyribonucleotide biosynthesis, ADP/GDP/CDP/UDP => dATP/dGTP/dCTP/dUTP (M00053)
  PRPP biosynthesis, ribose-5P => PRPP (M00005)
  Guanine ribonucleotide degradation, GMP => Urate (M00959)
  Adenine ribonucleotide degradation, AMP => Urate (M00958)
